Glyoxylate and dicarboxylate metabolism - Oerskovia sp. KBS0722
KEGG pathway oek00630
Organism: Oerskovia sp. KBS0722 (Prokaryotes > Bacteria > Actinomycetota > Oerskovia)
The steps and any description are KEGG's general ones. This genome's genes are matched to them by orthology.
Class: Metabolism > Carbohydrate metabolism

## Glyoxylate cycle (module M00012, complete in this genome)
Step 1: Acetyl-CoA + Oxaloacetate <=> Citrate. Citrate + CoA <=> Acetyl-CoA + H2O + Oxaloacetate (R00351, EC 2.3.3.1, 2.3.3.5). Catalysed by citrate synthase: FFI11_016710; 2-methylcitrate synthase: FFI11_000865.
Step 2: Citrate <=> cis-Aconitate. Citrate <=> cis-Aconitate + H2O (R01325, EC 4.2.1.3). Catalysed by aconitate hydratase: acnA (FFI11_014445).
Step 3: cis-Aconitate <=> Isocitrate. Isocitrate <=> cis-Aconitate + H2O (R01900, EC 4.2.1.3). Catalysed by aconitate hydratase: acnA.
Step 4: Isocitrate => Glyoxylate. Isocitrate <=> Succinate + Glyoxylate (R00479, EC 4.1.3.1). Catalysed by isocitrate/methylisocitrate lyase: aceA (FFI11_016955).
Step 5: Acetyl-CoA + Glyoxylate <=> (S)-Malate. (S)-Malate + CoA <=> Acetyl-CoA + H2O + Glyoxylate (R00472, EC 2.3.3.9). Catalysed by malate synthase: aceB (FFI11_016960).
Step 6: (S)-Malate <=> Oxaloacetate. (S)-Malate + NAD+ <=> Oxaloacetate + NADH + H+ (R00342, EC 1.1.1.37). Catalysed by malate dehydrogenase: FFI11_003980, FFI11_009185.

## Further reactions
- Acetyl-CoA => Acetoacetyl-CoA. 2 Acetyl-CoA <=> CoA + Acetoacetyl-CoA (R00238, EC 2.3.1.9). Catalysed by acetyl-CoA C-acetyltransferase: FFI11_001200, FFI11_002330, FFI11_005995, FFI11_010460.
- Propanoyl-CoA => (S)-Methylmalonyl-CoA. ATP + Propanoyl-CoA + HCO3- <=> ADP + Orthophosphate + (S)-Methylmalonyl-CoA (R01859, EC 6.4.1.3). Catalysed by acetyl-CoA/propionyl-CoA/long-chain acyl-CoA carboxylase, biotin carboxylase, biotin carboxyl carrier protein: FFI11_016440; propionyl-CoA/long-chain acyl-CoA carboxylase carboxyl transferase subunit: FFI11_016415.
- 2-Phosphoglycolate => Glycolate. 2-Phosphoglycolate + H2O <=> Glycolate + Orthophosphate (R01334, EC 3.1.3.18). Catalysed by phosphoglycolate phosphatase: FFI11_001800.
- Hydrogen peroxide => Oxygen. 2 Hydrogen peroxide <=> Oxygen + 2 H2O (R00009, EC 1.11.1.6). Catalysed by catalase: FFI11_011850.
- Glyoxylate + L-Glutamate => 2-Oxoglutarate + Glycine. Glycine + 2-Oxoglutarate <=> Glyoxylate + L-Glutamate (R00372, EC 2.6.1.-). Catalysed by 2-aminoadipate transaminase: FFI11_003705.
- Glyoxylate => Glycine. L-Alanine + Glyoxylate <=> Pyruvate + Glycine (R00369, EC 2.6.1.-). Catalysed by 2-aminoadipate transaminase: FFI11_003705.
- Glycine => L-Serine. 5,10-Methylenetetrahydrofolate + Glycine + H2O <=> Tetrahydrofolate + L-Serine (R00945, EC 2.1.2.1). Catalysed by glycine hydroxymethyltransferase: FFI11_009280.
- Glycine => Ammonia. Glycine + Tetrahydrofolate + NAD+ <=> 5,10-Methylenetetrahydrofolate + Ammonia + CO2 + NADH + H+ (R01221, EC 1.4.1.27). Catalysed by glycine cleavage system P protein (glycine dehydrogenase): gcvP (FFI11_003985); dihydrolipoyl dehydrogenase: lpdA (FFI11_010025), lpdA (FFI11_014895); glycine cleavage system T protein (aminomethyltransferase): gcvT (FFI11_003990); glycine cleavage system H protein: gcvH (FFI11_003995).
- 2-Oxoglutarate + Glyoxylate => 2-Hydroxy-3-oxoadipate. 2-Hydroxy-3-oxoadipate + CO2 <=> 2-Oxoglutarate + Glyoxylate (R00474, EC 2.2.1.5). Catalysed by multifunctional 2-oxoglutarate metabolism enzyme: FFI11_017780.
- L-Glutamate => L-Glutamine. ATP + L-Glutamate + Ammonia <=> ADP + Orthophosphate + L-Glutamine (R00253, EC 6.3.1.2). Catalysed by glutamine synthetase: glnA (FFI11_014965), FFI11_015235.
- D-Glycerate => 2-Phospho-D-glycerate. D-Glycerate + ATP <=> 2-Phospho-D-glycerate + ADP (R08572, EC 2.7.1.165). Catalysed by glycerate 2-kinase: FFI11_014780, FFI11_018400.
- Acetate => Acetyl-CoA. ATP + Acetate + CoA <=> AMP + Diphosphate + Acetyl-CoA (R00235, EC 6.2.1.1). Catalysed by acetyl-CoA synthetase: acs (FFI11_006650).
- 4-Hydroxy-2-oxoglutarate <=> Pyruvate + Glyoxylate (R00470, EC 4.1.3.42). Catalysed by 2-dehydro-3-deoxyphosphogluconate aldolase / (4S)-4-hydroxy-2-oxoglutarate aldolase: eda (FFI11_009740).
- N-Formylderivatives => Formate. 10-Formyltetrahydrofolate + H2O <=> Formate + Tetrahydrofolate (R00944, EC 3.5.1.10). Catalysed by formyltetrahydrofolate deformylase: purU (FFI11_009210).

## Compounds on the reference map, across all species
Oxygen; CO2; Ammonia; Pyruvate; Acetyl-CoA; L-Glutamate; 2-Oxoglutarate; Hydrogen peroxide; Acetate; Oxaloacetate; Glycine; Succinate; Glyoxylate; Formate; L-Glutamine; L-Serine; Succinyl-CoA; Propanoyl-CoA; Glycerone phosphate; Butanoyl-CoA; (S)-Malate; Citrate; Glycolate; Hydroxypyruvate; 3-Phospho-D-glycerate; Oxalate; D-Glycerate; Glycolaldehyde; Isocitrate; Oxalyl-CoA; Acetoacetyl-CoA; cis-Aconitate; meso-Tartaric acid; 2-Phospho-D-glycerate; (S)-Methylmalonyl-CoA; Formyl-CoA; Crotonoyl-CoA; Pentanoyl-CoA; (R,R)-Tartaric acid; Dihydroxyfumarate; 2-Phosphoglycolate; 4-Hydroxy-2-oxoglutarate; 2-Hydroxy-3-oxopropanoate; D-Ribulose 1,5-bisphosphate; (R)-Methylmalonyl-CoA; Ethylene glycol; Mesaconate; 3-Ethylmalate; 3-Oxalomalate; 3-Propylmalate; Formyl phosphate; 2-Hydroxy-3-oxoadipate; 2-Hydroxy-3-oxosuccinate; trans-2,3-Epoxysuccinate; (R)-3-Hydroxybutanoyl-CoA; L-threo-3-Methylaspartate; L-Malyl-CoA; L-erythro-3-Methylmalyl-CoA; 2-Methylfumaryl-CoA; N-Formylderivatives; (2S)-Ethylmalonyl-CoA; (2S)-Methylsuccinyl-CoA; (2R)-Ethylmalonyl-CoA; D-Ribulose 1-phosphate

## Modules complete in this genome
- Glyoxylate cycle (M00012)
- Glycine cleavage system (M00621)

## Related pathways
- Glycolysis / Gluconeogenesis; Citrate cycle (TCA cycle); Pentose phosphate pathway; Fatty acid degradation; Purine metabolism; Alanine, aspartate and glutamate metabolism; Glycine, serine and threonine metabolism; Pyruvate metabolism; Carbon fixation by Calvin cycle; Vitamin B6 metabolism; Nitrogen metabolism
